Reactions with no subsystem in Bordetella flabilis
Subsystem of 463014.3 (emmamglass/ProbioticsAndWomensHealth), a genome-scale metabolic model of Bordetella flabilis. It holds 109 reactions and 259 genes.
Identifiers like bba:Bd1820 are KEGG genes, often of other species, which seem to stand in for this genome's matching genes.

- CTP + tRNA with a 3' cytidine <-> tRNA with a 3' CC + PPi + H+ in the cytosol. CTP:tRNA cytidylyltransferase (EC 2.7.7.72), encoded by bba:Bd1820 or bfz:BAU07_24555 or bbev:BBEV_1179.
- ATP + tRNA with a 3' CC <-> PPi + H+ + tRNA with a 3' CCA end in the cytosol. ATP:tRNA adenylyltransferase (EC 2.7.7.72), encoded by bba:Bd1820 or bfz:BAU07_24555 or bbev:BBEV_1179.
- Se-Methylselenocysteine + (5-L-Glutamyl)-peptide <-> 5-L-Glutamyl-Se-methylselenocysteine + Peptide in the cytosol. (5-L-Glutamyl)-Peptide:Se-Methylselenocysteine 5-Glutamyltransferase (EC 2.3.2.2), encoded by bfz:BAU07_04535 or bfz:BAU07_12940 or bcai:K788_0000436 or bfz:BAU07_25310 or bfz:BAU07_07550 or bfz:BAU07_14775 or roo:G5S37_31785 or bfz:BAU07_05815 or bfz:BAU07_11350 or bfz:BAU07_14375.
- Leukotriene C4 + H2O <-> LTD4 + 2-Aminoglutaric acid in the cytosol. gamma-glutamyltranspeptidase family protein (EC 2.3.2.2), encoded by bfz:BAU07_04535 or bfz:BAU07_12940 or bcai:K788_0000436 or bfz:BAU07_25310 or bfz:BAU07_07550 or bfz:BAU07_14775 or roo:G5S37_31785 or bfz:BAU07_05815 or bfz:BAU07_11350 or bfz:BAU07_14375.
- 2-Aminoglutaric acid + H+ + L-3-Cyanoalanine -> CO2 + gamma-Glutamyl-3-aminopropiononitrile + H2O in the cytosol. Gamma Glutamyl Beta Aminopropiononitrile Amidohydrolase, encoded by bfz:BAU07_04535 or bfz:BAU07_12940 or bcai:K788_0000436 or bfz:BAU07_25310 or bfz:BAU07_07550 or bfz:BAU07_14775 or roo:G5S37_31785 or bfz:BAU07_05815 or bfz:BAU07_11350 or bfz:BAU07_14375.
- H+ + Tartrate -> Glycerate + CO2 in the cytosol. (R,R)-Tartrate Carboxy-Lyase (D-Glycerate-Forming) (EC 4.1.1.73), encoded by bfz:BAU07_23995 or bfz:BAU07_09395 or bfz:BAU07_14015.
- 3-Oxo-2-methylpropanoate + NAD + CoA <-> Propionyl-CoA + NADH + CO2 in the cytosol. 2-Methyl-3-oxopropanoate:NAD+ oxidoreductase (CoA-propanoylating) (EC 1.2.1.27), encoded by bfz:BAU07_18145 or bfz:BAU07_02655.
- 2 GTP <-> cdiGMP + 2 PPi + 2 H+ in the cytosol. Pled (EC 2.7.7.65), encoded by afw:Anae109_2257 or hahe:ENC22_03535 or oac:Oscil6304_4539 or dalk:DSCA_32640 or rca:Rcas_0743 or abq:ABAZ39_16535 or pdx:Psed_6431 or aak:AA2016_2863 or obg:Verru16b_02168 or ali:AZOLI_2108 or sbx:CA265_01480 or pzu:PHZ_c1310 or dvl:Dvul_0676 or pgo:FSB84_16470 or scl:sce2847 or acp:A2cp1_1566 or cvi:CV_0387 or tjr:TherJR_1765 or sur:STAUR_0801 or pca:Pcar_1042 or vai:BU251_08530 or slac:SKTS_23530 or mrd:Mrad2831_0755 or deu:DBW_1368 or amah:DLM_2714 or mbu:Mbur_2108 or mnr:ACZ75_08455 or mpy:Mpsy_1340 or orm:HTY61_05640 or ccro:CMC5_062170 or chit:FW415_19480 or sdr:SCD_n02058 or ank:AnaeK_3557 or hba:Hbal_2648 or drt:Dret_1433 or magq:MGMAQ_3332 or gme:Gmet_0069 or ros:CTJ15_09545 or kst:KSMBR1_1896 or fgg:FSB75_09435 or cap:CLDAP_13880 or rpod:E0E05_07375 or ges:VT84_13220 or mzi:HWN40_06070 or pmut:DPM13_16805 or caby:Cabys_1654.
- H2O + cdiGMP <-> 5'-Phosphoguanylyl(3'->5')guanosine + H+ in the cytosol. Phosphodiesterase (Misleading) (EC 3.1.4.52), encoded by setc:CFSAN001921_24510 or mad:HP15_p187g91 or eun:UMNK88_pEnt24 or krd:A3780_09090 or lew:DAI21_21145 or vcf:IR04_13480 or fau:Fraau_0706.
- N-Acetylmuramoyl-Ala + H2O <-> N-Acetyl-D-muramoate + L-Alanine in the cytosol. N-Acetylmuramoyl-Ala amidohydrolase (EC 3.5.1.28), encoded by srq:SR187_6300 or saln:SALB1_1541 or roc:HF520_02550 or jeh:EJN90_06415 or bfz:BAU07_20225 or suli:C1J05_04780 or bfz:BAU07_23950 or pap:PSPA7_0905.
- 0.5 L-Alanine + 0.25 L-Arginine + 0.5 L-Asparagine + 0.5 L-Aspartate + 0.05 L-Cysteine + 0.25 L-Glutamine + 0.5 L-Glutamate + 0.5 Glycine + 0.05 L-Histidine + 0.5 L-Isoleucine + 0.5 L-Leucine + 0.5 L-Lysine + 0.25 L-Methionine + 0.5 L-Phenylalanine + 0.25 L-Proline + 0.5 L-Serine + 0.5 L-Threonine + 0.05 L-Tryptophan + 0.25 L-Tyrosine + 0.5 L-Valine + H2O + 20 ATP -> Protein biosynthesis + 20 ADP + 20 Phosphate in the cytosol. Protein biosynthesis, no gene assigned.
- 0.4 Protein biosynthesis + 0.15 RNA transcription + 0.05 DNA replication + 0.05 Lipid + 0.2 Cofactor Pool + 20 H2O + 20 ATP -> Biomass + 20 ADP + 20 Phosphate in the cytosol. Biomass Reaction, no gene assigned.
- H2O + 1,3-Bisphospho-D-glycerate -> Phosphate + H+ + 3-Phosphoglycerate in the cytosol. Acylphosphatase (EC 3.6.1.7), encoded by bfz:BAU07_00245.
- N-Acyl-L-homoserine lactone + H2O <-> N-Acyl-L-homoserine + H+ in the cytosol. N-acyl-L-homoserine-lactone lactonohydrolase (EC 3.1.1.81), encoded by cwo:Cwoe_1580 or para:BTO02_09560 or adt:APT56_16880 or dku:Desku_0586 or mmc:Mmcs_1848 or caba:SBC2_54240 or rer:RER_08300 or mgo:AFA91_19530.
- Cyanoglycoside + H2O <-> Cyanohydrin + D-Glucose in the cytosol. Cyanoglycoside glucohydrolase (EC 3.2.1.21), encoded by now:GBF35_11770 or cai:Caci_1609 or mfol:DXT68_14260 or lxy:O159_27230 or bfz:BAU07_17585 or noa:BKM31_32915.
- O2 + 2 Menaquinol <-> 2 H2O + 2 mql7 in the cytosol. menaquinol:O2 oxidoreductase (H+-transporting) (EC 1.10.3.12), encoded by say:TPY_0367 or anx:ACH33_00660 or pms:KNP414_07180 or afl:Aflv_0274.
- dTDPglucose <-> dTDP-galactose in the cytosol. dTDPglucose 4-epimerase (EC 5.1.3.2), encoded by bfz:BAU07_24840 or bfz:BAU07_07510 or sti:Sthe_3214 or bfz:BAU07_11225 or bfz:BAU07_18550 or say:TPY_2569 or pus:CKA81_12660 or nos:Nos7107_1715 or acii:C4901_12010.
- 2-Hydroxyethyl-ThPP + Pyruvate <-> TPP + (2S)-2-hydroxy-2-methyl-3-oxobutanoate in the cytosol. (S)-2-Acetolactate pyruvate-lyase (carboxylating) (EC 2.2.1.6), encoded by bfz:BAU07_17550 or bfz:BAU07_07275 or bfz:BAU07_21190 or rub:GBA63_11955 or bfz:BAU07_17200 or bfz:BAU07_06045 or bfz:BAU07_06735 or bfz:BAU07_07280 or bfz:BAU07_19080 or bfz:BAU07_22140 or bfz:BAU07_12855 or bfz:BAU07_00295.
- 2-Oxobutyrate + 2-Hydroxyethyl-ThPP <-> 2-Aceto-2-hydroxybutanoate + TPP in the cytosol. (S)-2-Aceto-2-hydroxybutanoate pyruvate-lyase (carboxylating) (EC 2.2.1.6), encoded by bfz:BAU07_17550 or bfz:BAU07_07275 or bfz:BAU07_21190 or rub:GBA63_11955 or bfz:BAU07_17200 or bfz:BAU07_06045 or bfz:BAU07_06735 or bfz:BAU07_07280 or bfz:BAU07_19080 or bfz:BAU07_22140 or bfz:BAU07_12855 or bfz:BAU07_00295.
- Pyruvate + 2-Hydroxyethyl-ThPP <-> TPP + ALCTT in the cytosol. 2-Acetolactate pyruvate-lyase (carboxylating) (EC 2.2.1.6), encoded by bfz:BAU07_17550 or bfz:BAU07_07275 or bfz:BAU07_21190 or rub:GBA63_11955 or bfz:BAU07_17200 or bfz:BAU07_06045 or bfz:BAU07_06735 or bfz:BAU07_07280 or bfz:BAU07_19080 or bfz:BAU07_22140 or bfz:BAU07_12855 or bfz:BAU07_00295.
- Vitamin K + NADH + H+ <-> Reduced Vitamin K + NAD in the cytosol. NADH:(quinone-acceptor) oxidoreductase (EC 1.6.5.2), encoded by mgg:MPLG2_2794 or stre:GZL_00524 or spse:SULPSESMR1_04662 or dat:HRM2_16600 or vam:C4F17_04725 or bum:AXG89_36695 or bcz:BCE33L3128 or pact:CA264_10595 or bfz:BAU07_05300 or esj:SJ05684_b55300 or bfz:BAU07_10675.
- ATP + Adenylylselenate <-> 3'-Phosphoadenylylselenate + ADP + H+ in the cytosol. ATP:adenylylsulfate 3'-phosphotransferase (EC 2.7.1.25), encoded by nio:NITINOP_1277 or rpt:Rpal_0824 or anc:GBB76_10480 or bju:BJ6T_83700 or pmob:HG718_01310 or rer:RER_01260.
- Se-Adenosylselenohomocysteine + H2O <-> Selenohomocysteine + Adenosine in the cytosol. Se-Adenosylselenohomocysteine hydrolase (EC 3.3.1.1), encoded by bfz:BAU07_24605.
- H2O + Adenosine 3-5-bisphosphate -> Phosphate + AMP in the cytosol. 3'(2'),5'-BISPHOSPHATE-NUCLEOTIDASE-RXN (EC 3.1.3.7), encoded by bfz:BAU07_10270 or kst:KSMBR1_2007 or dal:Dalk_2742.
- [Protein]-L-serine + UDP-N-acetylglucosamine <-> [Protein]-3-O-(N-acetyl-D-glucosaminyl)-L-serine + UDP in the cytosol. UDP-N-acetyl-D-glucosamine:protein-O-beta-N-acetyl-D-glucosaminyl transferase (EC 2.4.1.255), encoded by mko:MKLM6_3566 or ipa:Isop_0879 or bfz:BAU07_15440.
- Methanol + H2O2 -> 2 H2O + Formaldehyde in the cytosol. Methanol Hydrogen Peroxide Oxidoreductase (EC 1.11.1.21, 1.11.1.6, 1.11.1.7), encoded by rsa:RSal33209_0845 or bfz:BAU07_01305 or bfz:BAU07_10650.
- 5beta-Cholestane-3alpha,7alpha,26-triol + NAD <-> NADH + H+ + 3alpha,7alpha-Dihydroxy-5beta-cholestan-26-al in the cytosol. rxn03282 (EC 1.1.1.1), encoded by smd:Smed_2128 or rpb:RPB_1148 or esi:Exig_1536 or jar:G7057_08870 or reh:H16_B1699 or bxe:Bxe_B2357 or ret:RHE_PF00365 or bac:BamMC406_3919 or bpe:BP0777.
- 3alpha,7alpha-Dihydroxy-5beta-cholestan-26-al + H2O + NAD <-> 3alpha,7alpha-Dihydroxy-5beta-cholestanate + NADH + 2 H+ in the cytosol. 3alpha,7alpha-Dihydroxy-5beta-cholestan-26-al:NAD+ oxidoreductase (EC 1.2.1.3), encoded by fri:FraEuI1c_3394 or cnc:CNE_BB1p05400 or sld:T261_0279 or rfr:Rfer_1025 or bfz:BAU07_00300.
- O2 + L-Malate -> H2O2 + Oxaloacetate in the cytosol. Malate Oxidase (EC 1.1.3.3), encoded by acti:UA75_05545 or acad:UA74_05540.
- Citrate <-> Acetate + Oxaloacetate in the cytosol. Citrate Oxaloacetate-Lyase (Forming Acetate From The Pro-S Carboxymethyl Group Of Citrate) (EC 4.1.3.6), encoded by bfz:BAU07_24985 or bfz:BAU07_09705 or bfz:BAU07_13685 or bfz:BAU07_25020.
- H2S2O3 + O-Acetyl-L-serine + trdrd <-> Acetate + H+ + Sulfite + L-Cysteine + trdox in the cytosol. O3-Acetyl-L-serine acetate-lyase (adding hydrogen sulfide) (EC 2.5.1.47, 2.5.1.49), encoded by tsv:DSM104635_02756 or pfla:Pflav_073950 or bfz:BAU07_09665.
- Malonate + H+ + Acetyl-ACP <-> Acetate + Malonyl-acyl-carrierprotein- in the cytosol. acetyl-[acyl-carrier-protein]: malonateS-[acyl-carrier-protein]transferase (EC 2.3.1.187), encoded by bfz:BAU07_16620.
- 3 H2O + NADP + H2S <-> NADPH + 5 H+ + Sulfite in the cytosol. Hydrogen Sulfide Nadp Oxidoreductase, encoded by bmyc:DJ92_1849 or xbc:ELE36_04875 or pprc:PFLCHA0_c08770 or mtim:DIR46_23150 or acx:Achr_30210 or rpc:RPC_0660 or bfz:BAU07_19545.
- 2 H+ + 2 Reducedferredoxin <-> H2 + 2 Oxidizedferredoxin in the cytosol. (FeFe)-hydrogenase (EC 1.12.7.2, 1.12.99.-), encoded by teu:TEU_02005 or thg:TCELL_1277 or cpo:COPRO5265_0933.
- CO2 + H+ + Succinyl-CoA + Reducedferredoxin <-> CoA + 2-Oxoglutarate + Oxidizedferredoxin in the cytosol. 2-oxoglutarate synthase (EC 1.2.7.3), encoded by gsu:GSU1859.
- Neurosporene + H2 -> zeta-Carotene in the cytosol. Zeta Carotene Hydrogen Donor Oxygen Oxidoreductase, encoded by pbh:AAW51_2467 or nno:NONO_c55590.
- 40 H2O + 40 ATP + N2 + 12 Reduced-ferredoxins <-> 40 ADP + 40 Phosphate + 2 NH3 + 26 H+ + 3 H2 + 12 Oxidized-ferredoxins in the cytosol. rxn41598_c (EC 1.18.6.2), no gene assigned.
- L-2-Amino-4-(hydroxymethylphosphinyl)butanoate + Acetyl-CoA <-> N-Acetylphinothricin + CoA + H+ in the cytosol. acetyl-CoA:phosphinothricin N-acetyltransferase (EC 2.3.1.183), encoded by svc:STVA_27230 or ag:CAA35093.
- UDP-L-arabinofuranose <-> UDP-L-arabinose in the cytosol. Os03g0599800 protein (EC 5.4.99.30), encoded by bfz:BAU07_07475 or mthi:C7M52_02416.
- Monocarboxylic acid amide + H2O <-> Carboxylic acid + NH3 in the cytosol. Monocarboxylic acid amide amidohydrolase (EC 3.5.1.4), encoded by bfz:BAU07_04970 or vei:Veis_0353 or bfz:BAU07_20490 or lagg:B0E33_10030 or bfz:BAU07_22165 or bfz:BAU07_20370.
- tRNA uridine + C15812 + ATP <-> tRNA containing s2U + C15811 + PPi + AMP in the cytosol. [enzyme]-S-sulfanylcysteine:tRNA-uridine sulfurtransferase(ATP-hydrolysing) (EC 2.8.1.4), encoded by rxy:Rxyl_1354 or bfz:BAU07_09510.
- NAD + 4-(Phosphonooxy)-threonine -> NADH + CO2 + 3-Amino-2-oxopropyl phosphate in the cytosol. 4-(phosphonooxy)threonine:NAD oxidoreductase (EC 1.1.1.262), encoded by rhj:HZY79_12550 or bfz:BAU07_08960.
- NA 1986 + Pyrroloquinoline-quinone -> PQQH2 + 2-Propyn-1-al in the cytosol. rxn03431 (EC 1.1.2.8), encoded by dge:Dgeo_1149 or pmy:Pmen_1963.
- 2-Propyn-1-al + H2O + NAD <-> Propynoate + NADH + 2 H+ in the cytosol. 2-Propyn-1-al:NAD+ oxidoreductase (EC 1.2.1.3), encoded by fri:FraEuI1c_3394 or cnc:CNE_BB1p05400 or sld:T261_0279 or rfr:Rfer_1025 or bfz:BAU07_00300.
- ATP + N-Acetyl-beta-D-glucosamine <-> 2-acetamido-2-deoxy-1-O-phosphonato-alpha-D-glucopyranose + ADP + H+ in the cytosol. ATP:N-acetyl-D-glucosamine 1-phosphotransferase (EC 2.7.1.162), encoded by sgn:SGRA_0649 or bfz:BAU07_20350 or rel:REMIM1_CH00029.
- NAD + Dihydrolipoamide <-> NADH + H+ + Lipoamide in the cytosol. Dihydrolipoamide Dehydrogenase (EC 1.8.1.4), encoded by bfz:BAU07_15530 or nbr:O3I_019205 or bfz:BAU07_15485 or bfz:BAU07_08005.
- Lipoamide + Pyruvate + H+ -> S-Acetyldihydrolipoamide + CO2 in the cytosol. PYRUVATEDECARB-RXN (EC 1.2.4.1), encoded by bfz:BAU07_11455 or bfz:BAU07_15495.
- H+ + 3-Methyl-2-oxobutanoate + Lipoamide -> S-(2-Methylpropionyl)-dihydrolipoamide + CO2 in the cytosol. 3-Methyl-2-Oxobutanoate:Lipoamide Oxidoreductase(Decarboxylating And Acceptor-2-Methylpropanoylating) (EC 1.2.4.4), encoded by bfz:BAU07_10875 or sfc:Spiaf_2502.
- 2-Oxo-3-methylvalerate + H+ + Lipoamide <-> S-(2-Methylbutanoyl)-dihydrolipoamide + CO2 in the cytosol. 2-oxoisovalerate dehydrogenase, putative / 3-methyl-2-oxobutanoate dehydrogenase, putative / branched-chain alpha-keto acid dehydrogenase E1 alpha subunit, putative (EC 1.2.4.4), encoded by bfz:BAU07_10875 or sfc:Spiaf_2502.
- Ethanol + Q <-> Acetaldehyde + QH2 in the cytosol. ethanol:quinone oxidoreductase (EC 1.1.5.5), encoded by bgp:BGL_2c09150.
- Citrate <-> Isocitrate in the cytosol. Aconitate Hydratase, Glyoxysome (EC 4.2.1.3), encoded by bfz:BAU07_18420 or bfz:BAU07_05505 or bfz:BAU07_07825 or hyf:DTO96_101282.
- S-Adenosyl-L-methionine + 2 S + Protein N6-(octanoyl)lysine <-> 5'-Deoxyadenosine + L-Methionine + H+ + Protein N6-(lipoyl)lysine in the cytosol. Protein N6 Octanoyl Lysine Sulfur Sulfurtransferase, encoded by bfz:BAU07_24750.
- H2O + 2 NAD + L-Histidinol <-> 2 NADH + 3 H+ + L-Histidine in the cytosol. Histidinol dehydrogenase (EC 1.1.1.23), encoded by cdf:CD630_15820 or bfz:BAU07_00700.
- Plastoquinol-9 + 2 Oxidized plastocyanin <-> Plastoquinone A + 2 Reduced plastocyanin + 2 H+ in the cytosol. Plastoquinol:oxidized-plastocyanin oxidoreductase (EC 1.10.9.1), encoded by cyu:UCYN_04610.
- Plastoquinol-1 + 2 Oxidized plastocyanin <-> Plastoquinone-1 + 2 H+ + 2 Reduced plastocyanin in the cytosol. Plastoquinol:oxidized-plastocyanin oxidoreductase (EC 1.10.9.1), encoded by cyu:UCYN_04610.
- Aldoxime <-> R-CN + H2O in the cytosol. Acetaldehyde oxime hydro-lyase (EC 4.99.1.5), encoded by noh:G5V57_16060.
- Starch <-> Dextrin in the cytosol. Alpha-Amylase, Amy3, Putative / 1,4-Alpha-D-Glucan Glucanohydrolase, Putative (EC 3.2.1.1), encoded by bfz:BAU07_11095.
- NADP + 6-O-phosphonato-alpha-D-glucopyranose <-> NADPH + H+ + 6-phospho-D-glucono-1-5-lactone in the cytosol. Glucose 6-Phosphate Dehydrogenase (G6P-A) (EC 1.1.1.49), encoded by bfz:BAU07_05540.
- 2-Dehydro-D-galactonate + NADP <-> 2,5-diketo-D-gluconate + NADPH + H+ in the cytosol. 2-dehydro-L-idonate:NADP+ 5-oxidoreductase (EC 1.1.1.274), encoded by hyl:LPB072_07960 or cauf:CSW63_02940.
- L-methylmalonyl-CoA + Acyl-CoA + NADPH + 4 H+ <-> Multi-methyl-branched acyl-CoA + H2O + NADP + CoA + CO2 in the cytosol. Acyl-CoA:methylmalonyl-CoA C-acyltransferase (decarboxylating, oxoacyl- and enoyl-reducing) (EC 2.3.1.111), encoded by src:M271_05855.
- 2,3-Dihydro-2,3-dihydroxybenzoyl-CoA + 2 H2O <-> (3Z)-6-oxohex-3-enoyl-CoA + Formate + H+ in the cytosol. 2,3-dihydro-2,3-dihydroxybenzoyl-CoA 3,4-didehydroadipyl-CoA semialdehyde-lyase (formate-forming) (EC 4.1.2.44), encoded by bfz:BAU07_21250.
- NADH + H+ + Oxidized glutathione <-> NAD + 2 GSH in the cytosol. glutathione-disulfide reductase (EC 1.8.1.7), encoded by bfz:BAU07_12715.
- Acyl-[acyl-carrier protein] + NADP <-> trans-2,3-Dehydroacyl-[acyl-carrier protein] + NADPH + H+ in the cytosol. 1.3.1.10-RXN (EC 1.3.1.104, 1.3.1.39), encoded by bfz:BAU07_22340.
- H2O + L-methylmalonyl-CoA -> CoA + H+ + Methylmalonate in the cytosol. rxn02425, encoded by bfz:BAU07_17765 or bfz:BAU07_14240.
- Base Q + tRNA guanine <-> tRNA queuine + Guanine in the cytosol. tRNA-guanine:queuine tRNA-ribosyltransferase (EC 2.4.2.29), encoded by bfz:BAU07_21600 or dex:HWD60_19000.
- 3 Quinolinate + H+ + 5 PRPP -> 13 CO + 6 PPi + 3 Nicotinate ribonucleotide in the cytosol. Nicotinate Nucleotide Pyrophosphate Phosphoribosyltransferase Carboxylating, encoded by bfz:BAU07_22350.
- 4-Carboxy-4-hydroxy-2-oxoadipate <-> 4-Carboxy-2-oxo-3-hexenedioate + H2O in the cytosol. 4-Carboxy-4-hydroxy-2-oxoadipate hydro-lyase (EC 4.2.1.80), encoded by met:M446_3592.
- H2O + ATP + Selenomethionine <-> Se-Adenosylselenomethionine + Phosphate + PPi + H+ in the cytosol. Atp:L-Selenomethione S-Adenosyltransferase (EC 2.5.1.6), encoded by bfz:BAU07_24645.
- (R)-3-Hydroxyacyl-CoA <-> H2O + trans-2-Enoyl-CoA in the cytosol. (3R)-3-hydroxyacyl-CoA hydro-lyase (EC 4.2.1.119), encoded by pcay:FRD00_09620.
- tRNA containing cnm5s2U + H2O + O2 <-> tRNA containing 5-aminomethyl-2-thiouridine + H2O2 + Glyoxalate in the cytosol. tRNA containing 5-carboxymethylaminomethyl-2-thiouridine:oxygenoxidoreductase (EC 1.5.3.-), encoded by bfz:BAU07_06105.
- tRNA containing 5-aminomethyl-2-thiouridine + S-Adenosyl-L-methionine <-> tRNA containing 5-methylaminomethyl-2-thiouridylate + S-Adenosyl-homocysteine + H+ in the cytosol. S-adenosyl-L-methionine:tRNA 5-methylaminomethyl-2-thiouridinemethyltransferase (EC 2.1.1.61), encoded by bfz:BAU07_06105.
- 8'-Apo-beta-caroten-8'-al + O2 -> (2E,4E,6E)-2,6-Dimethylocta-2,4,6-trienedial + Retinal in the cytosol. All-Trans-8'-Apo-Beta-Carotenal:Oxygen 15,15'-Oxidoreductase (Bond-Cleaving) (EC 1.13.11.75, 1.14.99.41), encoded by cyt:cce_2665.
- H2O + NAD + UDP-glucose -> NADH + 4 H+ + UDPglucuronate in the cytosol. Udp Glucose Nad 6 Oxidoreductase, encoded by bfz:BAU07_00915.
- N-Acetyl-beta-D-galactosaminyl-(1->4)-beta-D- glucuronosylproteoglycan + UDPglucuronate <-> beta-D-Glucuronosyl-(1->3)-N-acetyl-beta-D-galactosaminyl-(1->4)- beta-D-glucuronosylproteoglycan + UDP in the cytosol. Alpha-D-Glucuronate:N-Acetyl-Beta-D-Galactosaminyl-(1->4)-Beta-D-Glucuronosyl-Proteoglycan 3-Beta-Glucuronosyltransferase (EC 2.4.1.226), encoded by aym:YM304_30210 or this:HZT40_01820.
- D-Glucuronyl-N-acetyl-1,3-beta-D-galactosaminylproteoglycan + UDP-N-acetyl-D-galactosamine <-> N-Acetyl-beta-D-galactosaminyl-1,4-beta-D-glucuronyl-N-acetyl-1,3- beta-D-galactosaminylproteoglycan + UDP in the cytosol. Udp-N-Acetyl-D-Galactosamine:D-Glucuronyl-N-Acetyl-1,3-Beta-D-Galactosaminylproteoglycan Beta-1,4-N-Acetylgalactosaminyltransferase (EC 2.4.1.175), encoded by aym:YM304_30210 or this:HZT40_01820.
- kdo2-lipid a + Undecaprenyl phosphate alpha-L-Ara4N <-> alpha-Kdo-(2->4)-alpha-Kdo-(2->6)-[4-P-L-Ara4N]-lipid A + (2Z,6Z,10Z,14Z,18Z,22Z,26Z,30Z,34E,38E)-3,7,11,15,19,23,27,31,35,39,43-undecamethyltetratetraconta-2,6,10,14,18,22,26,30,34,38,42-undecaen-1-yl phosphate in the cytosol. 4-amino-4-deoxy-alpha-L-arabinopyranosyl ditrans,octacis-undecaprenyl phosphate:KDO2-lipid A 4-amino-4-deoxy-alpha-L-arabinopyranosyltransferase (EC 2.4.2.43), encoded by glo:Glov_3271.
- (2Z,6Z,10Z,14Z,18Z,22Z,26Z,30Z,34E,38E)-3,7,11,15,19,23,27,31,35,39,43-undecamethyltetratetraconta-2,6,10,14,18,22,26,30,34,38,42-undecaen-1-yl phosphate + UDP-glucose <-> alpha-D-Glucopyranosyl-diphospho-ditrans,octacis-undecaprenol + UMP in the cytosol. UDP-glucose:ditrans,octacis-undecaprenyl-phosphate glucose phosphotransferase (EC 2.7.8.31), encoded by psd:DSC_07625.
- Lipid IV(A) + Undecaprenyl phosphate alpha-L-Ara4N <-> Lipid IIA + (2Z,6Z,10Z,14Z,18Z,22Z,26Z,30Z,34E,38E)-3,7,11,15,19,23,27,31,35,39,43-undecamethyltetratetraconta-2,6,10,14,18,22,26,30,34,38,42-undecaen-1-yl phosphate in the cytosol. Undecaprenyl Phosphate-Alpha-L-Ara4N Transferase (EC 2.4.2.43), encoded by glo:Glov_3271.
- kdo2-lipid iva + Undecaprenyl phosphate alpha-L-Ara4N <-> 4'-alpha-L-Ara4N-alpha-KDO-(2->4)-alpha-KDO-(2->6)-lipid IVA + (2Z,6Z,10Z,14Z,18Z,22Z,26Z,30Z,34E,38E)-3,7,11,15,19,23,27,31,35,39,43-undecamethyltetratetraconta-2,6,10,14,18,22,26,30,34,38,42-undecaen-1-yl phosphate in the cytosol. Undecaprenyl Phosphate-Alpha-L-Ara4N Transferase (EC 2.4.2.43), encoded by glo:Glov_3271.
- 1,2-Diacyl-sn-glycerol dihexadecanoyl + UDP-glucose <-> Monoglucosyl-1,2 dipalmitoylglycerol + UDP in the cytosol. palmitoyl-UDP-glucosyltransferase (monoglucosyl), no gene assigned.
- 0.005 Phosphatidylglycerophosphate ditetradecanoyl + 0.005 Phosphatidylglycerophosphate dihexadecanoyl + 0.005 Diglucosyl-1,2 dipalmitoylglycerol + 0.005 Phosphatidylglycerol dioctadecanoyl + 0.005 Diglucosyl-1,2 dimyristoylglycerol + 0.005 Monoglucosyl-1,2 dipalmitoylglycerol + 0.005 Monoglucosyl-1,2 dimyristoylglycerol -> Lipid in the cytosol. Lipid composition, no gene assigned.
- UDP-glucose + Monoglucosyl-1,2 dipalmitoylglycerol <-> UDP + Diglucosyl-1,2 dipalmitoylglycerol in the cytosol. palmitoyl-UDP-glucosyltransferase (diglucosyl), no gene assigned.
- H2O [extracellular] + 2 K+ [extracellular] + 3 Na+ [extracellular] + ATP [cytosol] <-> 2 K+ [cytosol] + 3 Na+ [cytosol] + ADP [cytosol] + Phosphate [cytosol] + H+ [cytosol]. Sodium Pump (EC 3.6.3.9, 7.2.2.l), no gene assigned.
- 0.5 CTP + 0.5 UTP + 2 ATP + 0.5 GTP + H2O -> RNA transcription + 2 ADP + 2 Phosphate + PPi in the cytosol. RNA transcription, no gene assigned.
- dATP + 0.5 dCTP + TTP + 0.5 dGTP + 4 ATP + H2O -> DNA replication + 4 ADP + 4 Phosphate + PPi in the cytosol. DNA replication, no gene assigned.
- 1,2-Diacyl-sn-glycerol ditetradecanoyl + ATP <-> ADP + 1,2-ditetradecanoyl-sn-glycerol 3-phosphate in the cytosol. diacylglycerol kinase (n-C14:0) (EC 2.7.1.107), no gene assigned.
- 1-tetradecanoyl-sn-glycerol 3-phosphate + H+ + Myristoyl-ACP <-> 1,2-ditetradecanoyl-sn-glycerol 3-phosphate + ACP in the cytosol. 1-tetradecanoyl-sn-glycerol 3-phosphate O-acyltransferase (n-C14:0) (EC 2.3.1.51), no gene assigned.
- Glycerol-3-phosphate + Myristoyl-ACP <-> ACP + 1-tetradecanoyl-sn-glycerol 3-phosphate in the cytosol. glycerol-3-phosphate acyltransferase (C14:0) (EC 2.3.1.15), no gene assigned.
- CDP-1,2-ditetradecanoylglycerol + H2O <-> CMP + H+ + 1,2-ditetradecanoyl-sn-glycerol 3-phosphate in the cytosol. CDP-Diacylglycerol pyrophostatase (n-C14:0) (EC 3.6.1.26), no gene assigned.
- ATP + 1,2-Diacyl-sn-glycerol dihexadecanoyl <-> ADP + 1,2-dihexadecanoyl-sn-glycerol 3-phosphate in the cytosol. diacylglycerol kinase (n-C16:0) (EC 2.7.1.107), no gene assigned.
- 1,2-dihexadecanoyl-sn-glycerol 3-phosphate + H2O <-> 2-hexadecanoyl-sn-glycerol 3-phosphate + H+ + Palmitate in the cytosol. Phospholipase A1 (phosphatidate, n-C16:0) (periplasm) (EC 3.1.1.32), no gene assigned.
- H2O + 2-hexadecanoyl-sn-glycerol 3-phosphate <-> 2 H+ + Glycerol-3-phosphate + Palmitate in the cytosol. Lysophospholipase L2 (2-acylglycerophosphotidate, n-C16:0) (EC 3.1.1.5), no gene assigned.
- H2O + 2-octadecanoyl-sn-glycerol 3-phosphate <-> 2 H+ + Glycerol-3-phosphate + ocdca in the cytosol. Lysophospholipase L2 (2-acylglycerophosphotidate, n-C18:0) (EC 3.1.1.5), no gene assigned.
- Glycerol-3-phosphate + CDP-1,2-dihexadecanoylglycerol <-> CMP + Phosphatidylglycerophosphate dihexadecanoyl in the cytosol. Phosphatidylglycerol synthase (n-C16:0) (EC 2.7.8.5), no gene assigned.
- Glycerol-3-phosphate + CDP-1,2-ditetradecanoylglycerol <-> CMP + Phosphatidylglycerophosphate ditetradecanoyl in the cytosol. Phosphatidylglycerol synthase (n-C14:0) (EC 2.7.8.5), no gene assigned.
- 1,2-dioctadecanoyl-sn-glycerol 3-phosphate + H2O <-> 2-octadecanoyl-sn-glycerol 3-phosphate + H+ + ocdca in the cytosol. Phospholipase A1 (phosphatidate, n-C18:0) (periplasm) (EC 3.1.1.32), no gene assigned.
- CTP + 1,2-dihexadecanoyl-sn-glycerol 3-phosphate <-> CDP-1,2-dihexadecanoylglycerol + PPi + H+ in the cytosol. CDP-diacylglycerol synthetase (n-C16:0) (EC 2.7.7.41), no gene assigned.
- UDP-glucose + 1,2-Diacyl-sn-glycerol ditetradecanoyl <-> UDP + Monoglucosyl-1,2 dimyristoylglycerol in the cytosol. myristoyl-UDP-glucosyltransferase (monoglucosyl), no gene assigned.
- Monoglucosyl-1,2 dimyristoylglycerol + UDP-glucose <-> Diglucosyl-1,2 dimyristoylglycerol + UDP in the cytosol. myristoyl-UDP-glucosyltransferase (diglucosyl), no gene assigned.
- 0.005 Mn2+ + 0.005 Ca2+ + 0.005 BIOT + 0.005 PAN + 0.005 Pyridoxol + 0.005 Folate + 0.005 Nicotinamide + 0.005 ABEE + 0.005 Riboflavin + 0.005 Thiamin + 0.005 Co2+ + 0.005 Mg + 0.005 Na+ + 0.005 Fe2+ + 0.005 K+ + 0.005 Cl- + 0.005 Acetyl-CoA + 0.0005 CoA + 0.0005 FAD + 0.005 NAD + 0.005 NADH + 0.005 NADP + 0.005 NADPH + 0.005 ATP + 0.005 ADP + 0.5 Phosphate + 0.005 PPi + 0.005 GTP + 0.005 GDP -> Cofactor Pool in the cytosol. Cofactor Pool, no gene assigned.
- 8 NADH + PPi + AMP + 9 Acetyl-CoA + 9 H+ + 8 FADH2 -> 8 H2O + ATP + 8 NAD + 9 CoA + 8 FAD + ocdca in the cytosol. Fatty acid oxidation (octadecanoate), no gene assigned.
- 3 H2O + 3 NADPH + Selenide <-> 3 NADP + 10 H+ + Selenite in the cytosol. Hydrogen selenide:NADP+ oxidoreductase (EC 1.8.1.2), no gene assigned.
- O2 + 4 H+ + 4 Cytochrome c2+ <-> 2 H2O + 4 Cytochrome c3+ in the cytosol. Cytochrome C Oxidase (EC 1.7.2.1, 1.9.3.1), encoded by bfz:BAU07_00855 or bfz:BAU07_00840 or bfz:BAU07_10435 or ote:Oter_3540 or buo:BRPE64_ACDS02060 or bfz:BAU07_14285 or hhy:Halhy_4875 or bfz:BAU07_19160 or bfz:BAU07_00845 or eba:ebA4544.
- H2O + Nitrite + 2 Cytochrome c3+ <-> Nitrate + 3 H+ + 2 Cytochrome c2+ in the cytosol. Nitrite:(acceptor) oxidoreductase (EC 1.7.99.4), encoded by csz:CSSP291_07365 or bfz:BAU07_19530.
- Carboxybiotin-carboxyl-carrier protein + Acetyl-CoA <-> Holo-[carboxylase] + Malonyl-CoA in the cytosol. Acetyl-Coa Carboxylase (Biotin-Dependent) (EC 6.4.1.2), encoded by bfz:BAU07_18320 or bfz:BAU07_19230 or thg:TCELL_0933.
- 14 NADPH + Acetyl-CoA + 20 H+ + 7 Malonyl-CoA -> 6 H2O + 14 NADP + 8 CoA + 7 CO2 + Palmitate in the cytosol. B-Ketoacyl Synthetase (Palmitate, N-C16:0), no gene assigned.
- ATP + H2CO3 + Holo-[carboxylase] <-> ADP + Phosphate + H+ + Carboxybiotin-carboxyl-carrier protein in the cytosol. biotin carboxylase (EC 6.3.4.14), encoded by bfz:BAU07_22780.
- cardiolipin tetraoctadecanoyl + H2O <-> Phosphatidylglycerol dioctadecanoyl + 1,2-dioctadecanoyl-sn-glycerol 3-phosphate in the cytosol. cardiolipin hydrolase (periplasm, n-C18:0), no gene assigned.
- 2 Phosphatidylglycerol dioctadecanoyl <-> Glycerol + cardiolipin tetraoctadecanoyl in the cytosol. cardiolipin synthase (periplasmic, n-C18:0), no gene assigned.

Genes: bba:Bd1820, bfz:BAU07_24555, bbev:BBEV_1179, bfz:BAU07_04535, bfz:BAU07_12940, bcai:K788_0000436, bfz:BAU07_25310, bfz:BAU07_07550, bfz:BAU07_14775, roo:G5S37_31785, bfz:BAU07_05815, bfz:BAU07_11350, bfz:BAU07_14375, bfz:BAU07_23995, bfz:BAU07_09395, bfz:BAU07_14015, bfz:BAU07_18145, bfz:BAU07_02655, afw:Anae109_2257, hahe:ENC22_03535, oac:Oscil6304_4539, dalk:DSCA_32640, rca:Rcas_0743, abq:ABAZ39_16535, pdx:Psed_6431, aak:AA2016_2863, obg:Verru16b_02168, ali:AZOLI_2108, sbx:CA265_01480, pzu:PHZ_c1310, dvl:Dvul_0676, pgo:FSB84_16470, scl:sce2847, acp:A2cp1_1566, cvi:CV_0387, tjr:TherJR_1765, sur:STAUR_0801, pca:Pcar_1042, vai:BU251_08530, slac:SKTS_23530, mrd:Mrad2831_0755, deu:DBW_1368, amah:DLM_2714, mbu:Mbur_2108, mnr:ACZ75_08455, mpy:Mpsy_1340, orm:HTY61_05640, ccro:CMC5_062170, chit:FW415_19480, sdr:SCD_n02058, ank:AnaeK_3557, hba:Hbal_2648, drt:Dret_1433, magq:MGMAQ_3332, gme:Gmet_0069, ros:CTJ15_09545, kst:KSMBR1_1896, fgg:FSB75_09435, cap:CLDAP_13880, rpod:E0E05_07375, ges:VT84_13220, mzi:HWN40_06070, pmut:DPM13_16805, caby:Cabys_1654, srq:SR187_6300, saln:SALB1_1541, roc:HF520_02550, jeh:EJN90_06415, bfz:BAU07_20225, suli:C1J05_04780, bfz:BAU07_23950, pap:PSPA7_0905, bfz:BAU07_00245, cwo:Cwoe_1580, para:BTO02_09560, adt:APT56_16880, dku:Desku_0586, mmc:Mmcs_1848, caba:SBC2_54240, rer:RER_08300, mgo:AFA91_19530, now:GBF35_11770, cai:Caci_1609, mfol:DXT68_14260, lxy:O159_27230, bfz:BAU07_17585, noa:BKM31_32915, say:TPY_0367, anx:ACH33_00660, pms:KNP414_07180, afl:Aflv_0274, bfz:BAU07_24840, bfz:BAU07_07510, sti:Sthe_3214, bfz:BAU07_11225, bfz:BAU07_18550, say:TPY_2569, pus:CKA81_12660, nos:Nos7107_1715, acii:C4901_12010, bfz:BAU07_17550, bfz:BAU07_07275, bfz:BAU07_21190, rub:GBA63_11955, bfz:BAU07_17200, bfz:BAU07_06045, bfz:BAU07_06735, bfz:BAU07_07280, bfz:BAU07_19080, bfz:BAU07_22140, bfz:BAU07_12855, bfz:BAU07_00295, mgg:MPLG2_2794, stre:GZL_00524, spse:SULPSESMR1_04662, dat:HRM2_16600, vam:C4F17_04725, bum:AXG89_36695, bcz:BCE33L3128, pact:CA264_10595, bfz:BAU07_05300, esj:SJ05684_b55300, bfz:BAU07_10675, nio:NITINOP_1277, rpt:Rpal_0824, anc:GBB76_10480, bju:BJ6T_83700, pmob:HG718_01310, rer:RER_01260, bfz:BAU07_24605, fri:FraEuI1c_3394, cnc:CNE_BB1p05400, sld:T261_0279, rfr:Rfer_1025, bfz:BAU07_00300, bfz:BAU07_11455, bfz:BAU07_15495, bfz:BAU07_10270, kst:KSMBR1_2007, dal:Dalk_2742, mko:MKLM6_3566, ipa:Isop_0879, bfz:BAU07_15440, rsa:RSal33209_0845, bfz:BAU07_01305, bfz:BAU07_10650, smd:Smed_2128, rpb:RPB_1148, esi:Exig_1536, jar:G7057_08870, reh:H16_B1699, bxe:Bxe_B2357, ret:RHE_PF00365, bac:BamMC406_3919, bpe:BP0777, bfz:BAU07_00855, bfz:BAU07_00840, bfz:BAU07_10435, ote:Oter_3540, buo:BRPE64_ACDS02060, bfz:BAU07_14285, hhy:Halhy_4875, bfz:BAU07_19160, bfz:BAU07_00845, eba:ebA4544, acti:UA75_05545, acad:UA74_05540, teu:TEU_02005, thg:TCELL_1277, cpo:COPRO5265_0933, bfz:BAU07_24985, bfz:BAU07_09705, bfz:BAU07_13685, bfz:BAU07_25020, svc:STVA_27230, ag:CAA35093, bfz:BAU07_10875, sfc:Spiaf_2502, bfz:BAU07_07475, mthi:C7M52_02416, bmyc:DJ92_1849, xbc:ELE36_04875, pprc:PFLCHA0_c08770, mtim:DIR46_23150, acx:Achr_30210, rpc:RPC_0660, bfz:BAU07_19545, bfz:BAU07_04970, vei:Veis_0353, bfz:BAU07_20490, lagg:B0E33_10030, bfz:BAU07_22165, bfz:BAU07_20370, rxy:Rxyl_1354, bfz:BAU07_09510, bfz:BAU07_18320, bfz:BAU07_19230, thg:TCELL_0933, rhj:HZY79_12550, bfz:BAU07_08960, dge:Dgeo_1149, pmy:Pmen_1963, sgn:SGRA_0649, bfz:BAU07_20350, rel:REMIM1_CH00029, bfz:BAU07_15530, nbr:O3I_019205, bfz:BAU07_15485, bfz:BAU07_08005, bfz:BAU07_22780, bgp:BGL_2c09150, csz:CSSP291_07365, bfz:BAU07_19530, bfz:BAU07_18420, bfz:BAU07_05505, bfz:BAU07_07825, hyf:DTO96_101282, bfz:BAU07_24750, cdf:CD630_15820, bfz:BAU07_00700, cyu:UCYN_04610, noh:G5V57_16060, bfz:BAU07_11095, bfz:BAU07_05540, setc:CFSAN001921_24510, mad:HP15_p187g91, eun:UMNK88_pEnt24, krd:A3780_09090, lew:DAI21_21145, vcf:IR04_13480, fau:Fraau_0706, pbh:AAW51_2467, nno:NONO_c55590, tsv:DSM104635_02756, pfla:Pflav_073950, bfz:BAU07_09665, hyl:LPB072_07960, cauf:CSW63_02940, src:M271_05855, bfz:BAU07_21250, bfz:BAU07_12715, bfz:BAU07_22340, bfz:BAU07_17765, bfz:BAU07_14240, bfz:BAU07_21600, dex:HWD60_19000, bfz:BAU07_22350, met:M446_3592, bfz:BAU07_16620, psd:DSC_07625, bfz:BAU07_24645, pcay:FRD00_09620, bfz:BAU07_06105, cyt:cce_2665, gsu:GSU1859, bfz:BAU07_00915, aym:YM304_30210, this:HZT40_01820, glo:Glov_3271